A KEGG organism pathway
Organism: Terriglobus saanensis (Prokaryotes > Bacteria > Acidobacteriota > Terriglobus)
Genes are placed on KEGG's reference pathway by orthology. The organism may not use every step.

Reaction sequence 1 (genes listed for only part of it)
(1) CO2 + D-Ribulose 1,5-bisphosphate => 3-Phospho-D-glycerate. Reaction R00024. No gene is listed for this step.
(2) 3-Phospho-D-glycerate => 3-Phospho-D-glyceroyl phosphate. ATP + 3-Phospho-D-glycerate <=> ADP + 3-Phospho-D-glyceroyl phosphate (R01512, EC 2.7.2.3). Catalysed by phosphoglycerate kinase: AciPR4_1349.
(3) 3-Phospho-D-glyceroyl phosphate => D-Glyceraldehyde 3-phosphate. D-Glyceraldehyde 3-phosphate + Orthophosphate + NAD+ <=> 3-Phospho-D-glyceroyl phosphate + NADH + H+ (R01061, EC 1.2.1.12). Catalysed by glyceraldehyde 3-phosphate dehydrogenase (phosphorylating): AciPR4_1351.
(4) D-Glyceraldehyde 3-phosphate <=> Glycerone phosphate (R01015, EC 5.3.1.1). Catalysed by triosephosphate isomerase (TIM): AciPR4_1348.
(5) D-Glyceraldehyde 3-phosphate + Glycerone phosphate => D-Fructose 1,6-bisphosphate. Reaction R01068. No gene is listed for this step.
(6) D-Fructose 1,6-bisphosphate => D-Fructose 6-phosphate. D-Fructose 1,6-bisphosphate + H2O <=> D-Fructose 6-phosphate + Orthophosphate (R00762, EC 3.1.3.11). Catalysed by fructose-1,6-bisphosphatase I: AciPR4_0559.
(7) D-Fructose 6-phosphate + D-Glyceraldehyde 3-phosphate <=> D-Erythrose 4-phosphate + D-Xylulose 5-phosphate (R01067, EC 2.2.1.1). Catalysed by transketolase: AciPR4_0509.
(8) D-Erythrose 4-phosphate + Glycerone phosphate => Sedoheptulose 1,7-bisphosphate. Reaction R01829. No gene is listed for this step.
(9) From the product of step 7: D-Erythrose 4-phosphate + D-Fructose 6-phosphate => Sedoheptulose 7-phosphate + D-Glyceraldehyde 3-phosphate. Sedoheptulose 7-phosphate + D-Glyceraldehyde 3-phosphate <=> D-Erythrose 4-phosphate + D-Fructose 6-phosphate (R08575, EC 2.2.1.2). Catalysed by transaldolase: AciPR4_0147.
(10) From the product of step 8: Sedoheptulose 1,7-bisphosphate => Sedoheptulose 7-phosphate. Reaction R01845. No gene is listed for this step.
(11) Sedoheptulose 7-phosphate + D-Glyceraldehyde 3-phosphate <=> D-Ribose 5-phosphate + D-Xylulose 5-phosphate (R01641, EC 2.2.1.1). Catalysed by transketolase: AciPR4_0509.
(12) D-Ribose 5-phosphate <=> D-Ribulose 5-phosphate (R01056, EC 5.3.1.6). Catalysed by ribose 5-phosphate isomerase A: AciPR4_1073; ribose 5-phosphate isomerase B: AciPR4_0511.
(13) From the product of step 11: D-Xylulose 5-phosphate => D-Ribulose 5-phosphate. D-Ribulose 5-phosphate <=> D-Xylulose 5-phosphate (R01529, EC 5.1.3.1). Catalysed by ribulose-phosphate 3-epimerase: AciPR4_0530.
(14) D-Ribulose 5-phosphate => D-Ribulose 1,5-bisphosphate. Reaction R01523. No gene is listed for this step.

Further reactions
Phosphoenolpyruvate => Oxaloacetate. Orthophosphate + Oxaloacetate <=> H2O + Phosphoenolpyruvate + CO2 (R00345, EC 4.1.1.31). Catalysed by phosphoenolpyruvate carboxylase: AciPR4_3349.

The pathway described above: Carbon fixation in photosynthetic organisms - Terriglobus saanensis
KEGG pathway tsa00710
Class: Metabolism > Energy metabolism
